L-cysteine biosynthesis in Paracoccus homiensis

Class: Amino-acid biosynthesis. Proteins placed by automatic annotation (unreviewed entries).

Sub-pathway: L-cysteine from L-serine
Step 1 of 2: serine O-acetyltransferase (EC 2.3.1.30). Genes: SAMN04489858_103266 (A0A1I0CDZ2)
  L-serine + acetyl-CoA = O-acetyl-L-serine + CoA [RHEA:24560]
